Organism: Propionispora vibrioides. Proteins placed by automatic annotation (unreviewed entries).

Sub-pathway: L-homocysteine from S-adenosyl-L-homocysteine
Step 1 of 1: adenosylhomocysteinase (EC 3.13.2.1). Genes: ahcY (SAMN04490178_101123, A0A1H8NK61)
  S-adenosyl-L-homocysteine + H2O = L-homocysteine + adenosine [RHEA:21708]

Pathway: L-homocysteine biosynthesis (amino-acid biosynthesis) in Propionispora vibrioides.
